Organism: Manihot esculenta
Source: MapMan bin assignment (MapMan store resource 540)

Genes assigned to this bin (1):
- LOC110609591 (nucleolar protein 6)

MapMan bin: Protein biosynthesis > ribosome biogenesis > small ribosomal subunit (SSU) > SSU processome > pre-40S ribosomal subunit nuclear assembly > UtpC module > assembly factor (UTP22)
Identifier: 17.1.3.2.1.4.1
Parent bin: Protein biosynthesis > ribosome biogenesis > small ribosomal subunit (SSU) > SSU processome > pre-40S ribosomal subunit nuclear assembly > UtpC module
